# c1qbp
Organism: Xenopus tropicalis

Ligands in cell-cell communication lists:
- vtn: listed by ConnectomeDB2025; inferred from the human pair; PMID 8900153